ZNF813: predicted functional interactions
Reactome functional interaction network. Organism: Homo sapiens.

- ZNF813 has a predicted functional interaction (classifier score) with SCRT1 (0.89), VEZF1 (0.89), ZFP37 (0.89), ZFP62 (0.92), ZFP92 (0.91), ZNF101 (0.89), ZNF14 (0.89), ZNF142 (0.89), ZNF224 (0.93), ZNF235 (0.91), ZNF28 (0.89), ZNF324B (0.96), ZNF347 (0.89), ZNF433 (0.89), ZNF44 (0.89), ZNF441 (0.89), ZNF442 (0.89), ZNF443 (0.89), ZNF467 (0.96), ZNF517 (0.89), ZNF551 (0.89), ZNF563 (0.89), ZNF57 (0.89), ZNF585A (0.89), ZNF585B (0.89), ZNF625 (0.89), ZNF627 (0.89), ZNF653 (0.96), ZNF667 (0.90), ZNF672 (0.91), ZNF696 (0.89), ZNF700 (0.89), ZNF709 (0.89), ZNF710 (0.89), ZNF746 (0.89), ZNF764 (0.96), ZNF765 (0.88), ZNF766 (0.88), ZNF770 (0.89), ZNF791 (0.89), ZNF799 (0.89), ZNF8 (0.91), ZNF800 (0.89), ZNF816 (0.96), ZNF823 (0.89), ZNF844 (0.89), ZNF845 (0.90), ZNF878 (0.89).